One subsystem of 2015348.3 (emmamglass/ProbioticsAndWomensHealth), a genome-scale metabolic model of Burkholderia aenigmatica: 32 reactions and 83 genes.
The model file names no subsystems; reactions are grouped by the subsystem or pathway that their identifiers have in BiGG, VMH, KEGG or MetaCyc, so a group may be only a fragment of its pathway.
Gene identifiers with a prefix, such as bxe:Bxe_A3554, appear to be sequence matches in KEGG and can belong to other species.

1. 2,3-Dihydroxybenzoate:oxygen 3,4-oxidoreductase (decyclizing), EC 1.13.11.14
   2,3-Dihydroxybenzoate + O2 => 3-Carboxy-2-hydroxymuconate semialdehyde + H+  (cytosol)
   Genes: bxe:Bxe_A3554 or cza:CYCME_0541

2. rxn01994
   H+ + 3-Carboxy-2-hydroxymuconate semialdehyde => CO2 + 2-Hydroxymuconic semialdehyde  (cytosol)
   Genes: bxe:Bxe_A3551

3. 2-Hydroxymuconate semialdehyde:NAD+ 6-oxidoreductase, EC 1.2.1.32, 1.2.1.85
   2-Hydroxymuconic semialdehyde + H2O + NAD <=> 2-Hydroxymuconate + NADH + 2 H+  (cytosol)
   Genes: bur:Bcep18194_B2962

4. 4-oxalocrotonate tautomerase, EC 5.3.2.-, 5.3.2.6
   2-Hydroxymuconate <=> 4-Oxalocrotonate  (cytosol)
   Genes: bur:Bcep18194_B2498 or bced:DM42_4989 or bcon:NL30_02935 or bur:Bcep18194_B2241

5. 4-Oxalocrotonate carboxy-lyase, EC 4.1.1.77
   4-Oxalocrotonate + H+ => CO2 + Oxopent-4-enoate  (cytosol)
   Genes: bur:Bcep18194_B2958

6. 2-Hydroxymuconate-Semialdehyde Formylhydrolase, EC 3.7.1.9
   H2O + 2-Hydroxymuconic semialdehyde => Formate + H+ + Oxopent-4-enoate  (cytosol)
   Genes: mcab:HXZ27_20900 or bced:DM42_4988 or pat:Patl_0074 or ica:Intca_1090

7. 2-Pyrone-4,6-dicarboxylate lactonohydrolase, EC 3.1.1.57
   2-Pyrone-4,6-dicarboxylate + H2O <=> 4-Carboxy-2-hydroxyhexa-2,4-dienedioate + H+  (cytosol)
   Genes: htq:FRZ44_30490 or cpau:EHF44_18960

8. 4-Carboxymuconolactone carboxy-lyase, EC 4.1.1.44
   4-Carboxymuconolactone + H+ => CO2 + 3-oxoadipate-enol-lactone  (cytosol)
   Genes: bcm:Bcenmc03_4473 or chq:AQ619_11155 or amq:AMETH_1373 or bcon:NL30_00700 or ecln:ECNIH4_16825 or bpyr:ABD05_18390 or nbr:O3I_016900 or bstl:BBJ41_19035 or fad:CDH04_06500 or rsc:RCFBP_11121 or rhy:RD110_24780 or rbm:TEF_19220 or bpyr:ABD05_15380 or gsu:GSU1313 or psul:AU252_12490

9. 4-Carboxymethylbut-3-en-4-olide enol-lactonohydrolase, EC 3.1.1.24
   3-oxoadipate-enol-lactone + H2O <=> 3-Oxoadipate + H+  (cytosol)
   Genes: rgu:A4W93_05460 or hpar:AL518_17510 or brs:S23_21920 or ccup:BKK81_12315 or mym:A176_007307 or bcep:APZ15_25450 or bur:Bcep18194_B1451 or kbs:EPA93_46885 or sls:SLINC_4371 or samb:SAM23877_2856 or nax:HC341_11665 or chrm:FYK34_18825 or hje:HacjB3_11895

10. Succinyl-CoA:3-oxoadipate CoA-transferase, EC 2.8.3.6
   Succinyl-CoA + 3-Oxoadipate <=> Succinate + 3-Oxoadipyl-CoA  (cytosol)
   Genes: bcon:NL30_25190 or bcon:NL30_25185

11. 3-oxoadipate:NADP+ oxidoreductase, EC 1.3.1.32
   NADP + 3-Oxoadipate <=> NADPH + H+ + Maleylacetate  (cytosol)
   Genes: bur:Bcep18194_B2737 or bur:Bcep18194_A4484

12. 3-oxoadipate:NAD+ oxidoreductase, EC 1.3.1.32
   3-Oxoadipate + NAD <=> Maleylacetate + NADH + H+  (cytosol)
   Genes: bur:Bcep18194_B2737 or bur:Bcep18194_A4484

13. 2-Carboxy-2,5-dihydro-5-oxofuran-2-acetate lyase (decyclizing), EC 5.5.1.2
   4-Carboxymuconolactone => 3-Carboxy-cis,cis-muconate + H+  (cytosol)
   Genes: bcon:NL30_25180

14. benzoate 1,2-dioxygenase, EC 1.14.12.10
   NADH + O2 + H+ + Benzoate => NAD + cis-1,2-dihydroxybenzoate  (cytosol)
   Genes: bur:Bcep18194_C7046 or bcep:APZ15_36350 or rhod:AOT96_33400 or afq:AFA_00300 or rhu:A3Q40_00994 or bur:Bcep18194_C7047

15. (1R,6S)-1,6-Dihydroxycyclohexa-2,4-Diene-1-Carboxylate:Nad+ Oxidoreductase (Decarboxylating), EC 1.3.1.25
   cis-1,2-dihydroxybenzoate + NAD => NADH + CO2 + Catechol  (cytosol)
   Genes: bcon:NL30_37450

16. Catechol:oxygen 1,2-oxidoreductase(decyclizing), EC 1.13.11.1
   Catechol + O2 => cis,cis-Muconate + 2 H+  (cytosol)
   Genes: bcon:NL30_21780 or bcon:NL30_37470

17. 2,5-Dihydro-5-oxofuran-2-acetate lyase (decyclizing), EC 5.5.1.1
   H+ + cis,cis-Muconate <=> (+)-Muconolactone  (cytosol)
   Genes: bur:Bcep18194_B2328 or bur:Bcep18194_C7044

18. (S)-5-oxo-2,5-dihydrofuran-2-acetate delta3-delat2-isomerase, EC 5.3.3.4
   (+)-Muconolactone => 3-oxoadipate-enol-lactone  (cytosol)
   Genes: bur:Bcep18194_B2330

19. Catechol:oxygen 2,3-oxidoreductase(decyclizing), EC 1.13.11.2
   O2 + Catechol => 2-Hydroxymuconic semialdehyde + H+  (cytosol)
   Genes: bced:DM42_4996

20. rxn03898, EC 1.14.12.10
   NADPH + O2 + H+ + Benzoate => NADP + cis-1,2-dihydroxybenzoate  (cytosol)
   Genes: bur:Bcep18194_C7046 or bcep:APZ15_36350 or rhod:AOT96_33400 or afq:AFA_00300 or rhu:A3Q40_00994 or bur:Bcep18194_C7047

21. 3-hydroxypimeloyl-CoA:NAD+ oxidoreductase, EC 1.1.1.259
   3-Hydroxypimelyl-CoA + NAD <=> 3-Ketopimelyl-CoA + NADH + H+  (cytosol)
   Genes: bcon:NL30_13270 or bcep:APZ15_01460 or cbw:RR42_s3042 or frx:F7310_02765 or bur:Bcep18194_A6221

22. dicarboxylate 3oxoacyl-coa thiolase (c7:0), EC 2.3.1.-
   3-Ketopimelyl-CoA + CoA <=> Glutaryl-CoA + Acetyl-CoA  (cytosol)
   Genes: bur:Bcep18194_B0263 or bur:Bcep18194_A6046 or bur:Bcep18194_A3629 or hyr:BSY239_2778

23. 4-Hydroxy-4-Methyl-2-Oxoglutarate Pyruvate-Lyase (Pyruvate-Forming), EC 4.1.3.17
   Parapyruvate <=> 2 Pyruvate  (cytosol)
   Genes: stre:GZL_00903 or cbw:RR42_s1117

24. 4-Carboxy-4-Hydroxy-2-Oxoadipate Oxaloacetate-Lyase (Pyruvate-Forming), EC 4.1.3.17
   4-Carboxy-4-hydroxy-2-oxoadipate <=> Pyruvate + Oxaloacetate  (cytosol)
   Genes: stre:GZL_00903 or cbw:RR42_s1117

25. 2,3-dihydroxybenzenesulfonate 2,3-dioxygenase, EC 1.13.11.2
   3-Sulfocatechol + H2O + O2 => 2 H+ + Sulfite + 2-Hydroxymuconate  (cytosol)
   Genes: bced:DM42_4996

26. 3-hydroxybenzoate,NADH:oxygen oxidoreductase (6-hydroxylating), EC 1.14.13.24
   3-Hydroxybenzoate + NADH + O2 + H+ => H2O + NAD + Gentisate  (cytosol)
   Genes: bur:Bcep18194_B1886

27. (S)-3-Hydroxybutanoyl-CoA:NADP+ oxidoreductase, EC 1.1.1.157
   NADPH + H+ + Acetoacetyl-CoA <=> NADP + (S)-3-Hydroxybutyryl-CoA  (cytosol)
   Genes: bmec:WJ16_17325 or bur:Bcep18194_B2488 or bcon:NL30_03620

28. rxn03864, EC 1.1.1.-
   2-Hydroxycyclohexane-1-carboxyl-CoA + NAD => 2-Oxocyclohexane-1-carbonyl-CoA + NADH + H+  (cytosol)
   Genes: msal:DSM43276_01244

29. Benzene-1,2,4-triol:oxygen 1,2-oxidoreductase (decyclizing), EC 1.13.11.37
   O2 + Hydroxyquinol => 3-Hydroxy-cis,cis-muconate + 2 H+  (cytosol)
   Genes: bur:Bcep18194_A4486 or bmec:WJ16_21310

30. pimeloyl-CoA:NAD+ oxidoreductase, EC 1.3.1.62
   Pimeloyl-CoA + NAD <=> 6-Carboxyhex-2-enoyl-CoA + NADH + H+  (cytosol)
   Genes: rme:Rmet_5530

31. 4-Hydroxybenzoate,Nadph:Oxygen Oxidoreductase (3-Hydroxylating), EC 1.14.13.2, 1.14.13.33
   NADPH + O2 + H+ + 4-Hydroxybenzoate => H2O + NADP + Protocatechuate  (cytosol)
   Genes: bcon:NL30_25195

32. Protocatechuate:oxygen 3,4-oxidoreductase (decyclizing), EC 1.13.11.3
   O2 + Protocatechuate => 3-Carboxy-cis,cis-muconate + 2 H+  (cytosol)
   Genes: bcj:BCAM1300 or bur:Bcep18194_B1860

Genes: rgu:A4W93_05460, hpar:AL518_17510, brs:S23_21920, ccup:BKK81_12315, mym:A176_007307, bcep:APZ15_25450, bur:Bcep18194_B1451, kbs:EPA93_46885, sls:SLINC_4371, samb:SAM23877_2856, nax:HC341_11665, chrm:FYK34_18825, hje:HacjB3_11895, bcon:NL30_21780, bcon:NL30_37470, bur:Bcep18194_B0263, bur:Bcep18194_A6046, bur:Bcep18194_A3629, hyr:BSY239_2778, bur:Bcep18194_B2328, bur:Bcep18194_C7044, bxe:Bxe_A3554, cza:CYCME_0541, bur:Bcep18194_B2962, htq:FRZ44_30490, cpau:EHF44_18960, bcm:Bcenmc03_4473, chq:AQ619_11155, amq:AMETH_1373, bcon:NL30_00700, ecln:ECNIH4_16825, bpyr:ABD05_18390, nbr:O3I_016900, bstl:BBJ41_19035, fad:CDH04_06500, rsc:RCFBP_11121, rhy:RD110_24780, rbm:TEF_19220, bpyr:ABD05_15380, gsu:GSU1313, psul:AU252_12490, bcon:NL30_25180, bcon:NL30_25190, bcon:NL30_25185, bcon:NL30_37450, bur:Bcep18194_C7046, bcep:APZ15_36350, rhod:AOT96_33400, afq:AFA_00300, rhu:A3Q40_00994, bur:Bcep18194_C7047, mcab:HXZ27_20900, bced:DM42_4988, pat:Patl_0074, ica:Intca_1090, bcon:NL30_13270, bcep:APZ15_01460, cbw:RR42_s3042, frx:F7310_02765, bur:Bcep18194_A6221, stre:GZL_00903, cbw:RR42_s1117, bur:Bcep18194_B2498, bced:DM42_4989, bcon:NL30_02935, bur:Bcep18194_B2241, bur:Bcep18194_B2330, bur:Bcep18194_B2737, bur:Bcep18194_A4484, bced:DM42_4996, bur:Bcep18194_B1886, bcj:BCAM1300, bur:Bcep18194_B1860, bmec:WJ16_17325, bur:Bcep18194_B2488, bcon:NL30_03620, msal:DSM43276_01244, bur:Bcep18194_A4486, bmec:WJ16_21310, bxe:Bxe_A3551, rme:Rmet_5530, bur:Bcep18194_B2958, bcon:NL30_25195

Subsystem: Benzoate degradation